IMP biosynthesis via de novo pathway in Corynebacterium kutscheri

Class: Purine metabolism. Proteins placed by automatic annotation (unreviewed entries).

Sub-pathway: IMP from 5-formamido-1-(5-phospho-D-ribosyl)imidazole-4-carboxamide
Step 1 of 1: IMP cyclohydrolase (EC 3.5.4.10); phosphoribosylaminoimidazolecarboxamide formyltransferase (EC 2.1.2.3). Genes: purH (UL82_08480, A0A0F6R2V5)
  IMP + H2O = 5-formamido-1-(5-phospho-D-ribosyl)imidazole-4-carboxamide [RHEA:18445]
  (6R)-10-formyltetrahydrofolate + 5-amino-1-(5-phospho-beta-D-ribosyl)imidazole-4-carboxamide = 5-formamido-1-(5-phospho-D-ribosyl)imidazole-4-carboxamide + (6S)-5,6,7,8-tetrahydrofolate [RHEA:22192]

Sub-pathway: N(1)-(5-phospho-D-ribosyl)glycinamide from 5-phospho-alpha-D-ribose 1-diphosphate
Step 1 of 2: amidophosphoribosyltransferase (EC 2.4.2.14). Genes: purF (UL82_02835, A0A0F6TCG6)
  5-phospho-beta-D-ribosylamine + L-glutamate + diphosphate = 5-phospho-alpha-D-ribose 1-diphosphate + L-glutamine + H2O [RHEA:14905]
Step 2 of 2: phosphoribosylamine--glycine ligase (EC 6.3.4.13). Genes: purD (UL82_02780, A0A0F6QZK4)
  5-phospho-beta-D-ribosylamine + glycine + ATP = N(1)-(5-phospho-beta-D-ribosyl)glycinamide + ADP + phosphate + H(+) [RHEA:17453]

Sub-pathway: N(2)-formyl-N(1)-(5-phospho-D-ribosyl)glycinamide from N(1)-(5-phospho-D-ribosyl)glycinamide (10-formyl THF route)
Step 1 of 1: phosphoribosylglycinamide formyltransferase 1 (EC 2.1.2.2). Genes: purN (UL82_08485, A0A0F6TDR3)
  N(1)-(5-phospho-beta-D-ribosyl)glycinamide + (6R)-10-formyltetrahydrofolate = N(2)-formyl-N(1)-(5-phospho-beta-D-ribosyl)glycinamide + (6S)-5,6,7,8-tetrahydrofolate + H(+) [RHEA:15053]

Sub-pathway: 5-amino-1-(5-phospho-D-ribosyl)imidazole from N(2)-formyl-N(1)-(5-phospho-D-ribosyl)glycinamide
Step 1 of 2: phosphoribosylformylglycinamidine synthase (EC 6.3.5.3). Genes: purS (UL82_02800, A0A0F6TD00), purL (UL82_02810, A0A0F6TDD5)
  N(2)-formyl-N(1)-(5-phospho-beta-D-ribosyl)glycinamide + L-glutamine + ATP + H2O = 2-formamido-N(1)-(5-O-phospho-beta-D-ribosyl)acetamidine + L-glutamate + ADP + phosphate + H(+) [RHEA:17129]
Step 1 of 2: phosphoribosylformylglycinamidine synthase (EC 6.3.5.3); glutaminase (EC 3.5.1.2). Genes: purQ (UL82_02805, A0A0F6QZK8)
  N(2)-formyl-N(1)-(5-phospho-beta-D-ribosyl)glycinamide + L-glutamine + ATP + H2O = 2-formamido-N(1)-(5-O-phospho-beta-D-ribosyl)acetamidine + L-glutamate + ADP + phosphate + H(+) [RHEA:17129]
  L-glutamine + H2O = L-glutamate + NH4(+) [RHEA:15889]
Step 2 of 2: phosphoribosylformylglycinamidine cyclo-ligase (EC 6.3.3.1). Genes: purM (UL82_02840, A0A0F6QYU6)
  2-formamido-N(1)-(5-O-phospho-beta-D-ribosyl)acetamidine + ATP = 5-amino-1-(5-phospho-beta-D-ribosyl)imidazole + ADP + phosphate + H(+) [RHEA:23032]

Sub-pathway: 5-amino-1-(5-phospho-D-ribosyl)imidazole-4-carboxylate from 5-amino-1-(5-phospho-D-ribosyl)imidazole (N5-CAIR route)
Step 1 of 2: 5-(carboxyamino)imidazole ribonucleotide synthase (EC 6.3.4.18). Genes: purK (UL82_02305, A0A0F6TD98)
  5-amino-1-(5-phospho-beta-D-ribosyl)imidazole + hydrogencarbonate + ATP = 5-carboxyamino-1-(5-phospho-D-ribosyl)imidazole + ADP + phosphate + 2 H(+) [RHEA:19317]
Step 2 of 2: 5-(carboxyamino)imidazole ribonucleotide mutase (EC 5.4.99.18). Genes: purE (UL82_02310, A0A0F6QYN7)
  5-carboxyamino-1-(5-phospho-D-ribosyl)imidazole + H(+) = 5-amino-1-(5-phospho-D-ribosyl)imidazole-4-carboxylate [RHEA:13193]

Sub-pathway: 5-amino-1-(5-phospho-D-ribosyl)imidazole-4-carboxamide from 5-amino-1-(5-phospho-D-ribosyl)imidazole-4-carboxylate
Step 1 of 2: phosphoribosylaminoimidazolesuccinocarboxamide synthase (EC 6.3.2.6). Genes: purC (UL82_02790, A0A0F6QYU1)
  5-amino-1-(5-phospho-D-ribosyl)imidazole-4-carboxylate + L-aspartate + ATP = (2S)-2-[5-amino-1-(5-phospho-beta-D-ribosyl)imidazole-4-carboxamido]succinate + ADP + phosphate + 2 H(+) [RHEA:22628]
Step 2 of 2: adenylosuccinate lyase (EC 4.3.2.2). Genes: purB (UL82_02785, A0A0F6TCK4)
  N(6)-(1,2-dicarboxyethyl)-AMP = fumarate + AMP [RHEA:16853]
  (2S)-2-[5-amino-1-(5-phospho-beta-D-ribosyl)imidazole-4-carboxamido]succinate = 5-amino-1-(5-phospho-beta-D-ribosyl)imidazole-4-carboxamide + fumarate [RHEA:23920]
